L-tryptophan degradation via kynurenine pathway in Stappia indica

Class: Amino-acid degradation. Proteins placed by automatic annotation (unreviewed entries).

Sub-pathway: L-kynurenine from L-tryptophan
Step 1 of 2: tryptophan 2,3-dioxygenase (EC 1.13.11.11). Genes: kynA (SAMN05421512_109151, A0A285TDE3)
  L-tryptophan + O2 = N-formyl-L-kynurenine [RHEA:24536]
Step 2 of 2: arylformamidase (EC 3.5.1.9). Genes: kynB (SAMN05421512_109152, A0A285TAA9)
  N-formyl-L-kynurenine + H2O = L-kynurenine + formate + H(+) [RHEA:13009]
